AGORA2 Odoribacter splanchnicus ERR1203973: Lysine metabolism
Organism: Odoribacter splanchnicus ERR1203973
9 reactions and 8 genes.
Reactions are grouped by the subsystem they have in other AGORA2 strains.

reaction | equation | compartment | EC | gene rule | PMID
3-aminobutyryl-CoA ammonia-lyase | L-3-Aminobutyryl-CoA + H+ -> crotonoyl-CoA(4-) + Ammonium | cytoplasm | 4.3.1.14 | - | -
N-acetyl-L,L-diaminopimelate deacetylase | H2O + N6-Acetyl-LL-2,6-diaminoheptanedioate <-> LL-2,6-Diaminoheptanedioate + Acetate | cytoplasm | 3.5.1.47 | ERR1203973.contigs.RAST.CDS.2020 | -
diaminopimelate epimerase | LL-2,6-Diaminoheptanedioate <-> meso-2,6-Diaminoheptanedioate | cytoplasm | 5.1.1.7 | ERR1203973.contigs.RAST.CDS.164 | -
diaminopimelate decarboxylase | meso-2,6-Diaminoheptanedioate + H+ -> CO2 + L-lysine | cytoplasm | 4.1.1.20 | ERR1203973.contigs.RAST.CDS.1904 | -
Lysine 2,3-aminomutase (EC 5.4.3.2) | L-lysine <-> (3S)-3,6-Diaminohexanoate | cytoplasm | 5.4.3.2 | ERR1203973.contigs.RAST.CDS.2465 or ERR1203973.contigs.RAST.CDS.2955 | -
(3S)-3,6-Diaminohexanoate 5,6-aminomutase | (3S)-3,6-Diaminohexanoate <-> (3S,5S)-3,5-Diaminocaproate | cytoplasm | 5.4.3.3 | ERR1203973.contigs.RAST.CDS.2461 or ERR1203973.contigs.RAST.CDS.2462 | -
L-3,5-diaminohexanoate dehydrogenase | (3S,5S)-3,5-Diaminocaproate + H2O + NAD+ <-> 3-keto-5-aminohexanoate + 2 H+ + NADH + Ammonium | cytoplasm | 1.4.1.11 | - | -
L-2-Amino-6-oxopimelate conversion to 2,3,4,5-Tetrahydrodipicolinate (spontaneous) | L-2-Amino-6-oxopimelate -> H2O + H+ + 2,3,4,5-Tetrahydrodipicolinate | cytoplasm | - | - | -
tetrahydrodipicolinate succinylase | H2O + Succinyl-CoA + 2,3,4,5-Tetrahydrodipicolinate -> CoA + N-Succinyl-2-L-amino-6-oxoheptanedioate | cytoplasm | 2.3.1.117 | ERR1203973.contigs.RAST.CDS.312 | -

Genes: ERR1203973.contigs.RAST.CDS.2461, ERR1203973.contigs.RAST.CDS.2462, ERR1203973.contigs.RAST.CDS.2020, ERR1203973.contigs.RAST.CDS.1904, ERR1203973.contigs.RAST.CDS.164, ERR1203973.contigs.RAST.CDS.2465, ERR1203973.contigs.RAST.CDS.2955, ERR1203973.contigs.RAST.CDS.312